Organism: Acromyrmex charruanus. Proteins placed by automatic annotation (unreviewed entries).

Sub-pathway: S-adenosylmethioninamine from S-adenosyl-L-methionine
Step 1 of 1: adenosylmethionine decarboxylase (EC 4.1.1.50). Genes: Samdc (G6Z76_0006865, A0A836K6S4)
  S-adenosyl-L-methionine + H(+) = S-adenosyl 3-(methylsulfanyl)propylamine + CO2 [RHEA:15981]

Pathway: S-adenosylmethioninamine biosynthesis (amine and polyamine biosynthesis) in Acromyrmex charruanus.
